Organism: Caballeronia mineralivorans PML1(12). Proteins placed by automatic annotation (unreviewed entries).

Sub-pathway: GMP from XMP (L-Gln route)
Step 1 of 1: GMP synthase (glutamine-hydrolyzing) (EC 6.3.5.2). Genes: guaA (EOS_34500, A0A0J1CMA4)
  XMP + L-glutamine + ATP + H2O = GMP + L-glutamate + AMP + diphosphate + 2 H(+) [RHEA:11680]

Pathway: GMP biosynthesis (purine metabolism) in Caballeronia mineralivorans PML1(12).
